MapMan bin: Cell cycle organisation > mitosis and meiosis > meiotic recombination > meiotic double strand break initiation > meiotic topoisomerase-VI complex > accessory component RHL1
Species: Avicennia marina
Database: MapMan bin assignment (PLAZA 5.0)
Identifier: 13.3.5.2.1.4
Parent bin: Cell cycle organisation > mitosis and meiosis > meiotic recombination > meiotic double strand break initiation > meiotic topoisomerase-VI complex

Genes assigned to this bin (1):
- MSTRG.23212
